Phytohormone action > ethylene > biosynthesis
Physcomitrium patens, MapMan bin assignment (MapMan store resource 542)

Identifier: 11.5.1
Parent bin: Phytohormone action > ethylene
Child terms with annotated genes: Phytohormone action > ethylene > biosynthesis > substrate adaptor of regulatory CUL3-BTB ubiquitin ligase (ETO) (2)

Phytohormone action > ethylene > biosynthesis > substrate adaptor of regulatory CUL3-BTB ubiquitin ligase (ETO) (2):
- pp3c7_10100v3.1
- pp3c11_15100v3.1
